Organism: Actinidia chinensis

Inferred computationally, by protein orthology, from the curated rice pathway; names of forms and residue numbers follow that pathway's proteins.

Steps:

Reaction 1: glutamate synthesis (NADH dependent) plastidic
Reaction: NADH + H+ + L-Gln + 2OG → NAD+ + 2 L-Glu
Location: plastid stroma
Enzyme or catalyst: CEY00_Acc20298, glutamate synthase (NADH) activity (EC 1.4.1.14)
Where:
  L-Gln = L-glutamine zwitterion
  2OG = 2-oxoglutarate(2-)
  L-Glu = L-glutamate(1-)
Follows, from another pathway: Formation of L-Gln from L-Glu in cytosol

Genes (1): CEY00_Acc20298

These steps make up the pathway: Glutamate biosynthesis IV
Plant Reactome R-ACH-1119535; GO: L-glutamate biosynthetic process (GO:0097054)

Part of: Amino acid biosynthesis